Sulfate assimilation in Dothistroma septosporum NZE10

Class: Sulfur metabolism. Proteins placed by automatic annotation (unreviewed entries).

Member: adenylyl-sulfate kinase (EC 2.7.1.25); sulfate adenylyltransferase (EC 2.7.7.4). Genes: MET3 (DOTSEDRAFT_75597, M2WIZ4)
  adenosine 5'-phosphosulfate + ATP = 3'-phosphoadenylyl sulfate + ADP + H(+) [RHEA:24152]
  sulfate + ATP + H(+) = adenosine 5'-phosphosulfate + diphosphate [RHEA:18133]
